Acetyl-CoA biosynthesis in Thioclava dalianensis

Class: Metabolic intermediate biosynthesis. Proteins placed by automatic annotation (unreviewed entries).

Sub-pathway: acetyl-CoA from acetate
Step 1 of 2: acetate kinase (EC 2.7.2.1). Genes: ackA (DL1_17115, A0A074TZS3)
  acetate + ATP = acetyl phosphate + ADP [RHEA:11352]
